A KEGG organism pathway
Organism: Kwoniella mangroviensis (Eukaryotes > Fungi > Basidiomycetes > Tremellomycetes)
Projected from a reference pathway through KEGG orthologs, so not all of it need apply to this organism.

[Reactions]
L-Tyrosine => L-Tyrosyl-tRNA(Tyr). ATP + L-Tyrosine + tRNA(Tyr) <=> AMP + Diphosphate + L-Tyrosyl-tRNA(Tyr) (R02918, EC 6.1.1.1). Catalysed by tyrosyl-tRNA synthetase: I203_106914 (30168350).
L-Alanine => L-Alanyl-tRNA. ATP + L-Alanine + tRNA(Ala) <=> AMP + Diphosphate + L-Alanyl-tRNA (R03038, EC 6.1.1.7). Catalysed by alanyl-tRNA synthetase: I203_105145 (30160782), I203_105578 (30161205).
L-Arginine => L-Arginyl-tRNA(Arg). ATP + L-Arginine + tRNA(Arg) <=> AMP + Diphosphate + L-Arginyl-tRNA(Arg) (R03646, EC 6.1.1.19). Catalysed by arginyl-tRNA synthetase: I203_104974 (30159895).
L-Asparagine => L-Asparaginyl-tRNA(Asn). ATP + L-Asparagine + tRNA(Asn) <=> AMP + Diphosphate + L-Asparaginyl-tRNA(Asn) (R03648, EC 6.1.1.22). Catalysed by asparaginyl-tRNA synthetase: I203_102131 (30163139), I203_102916 (30163706).
L-Asparaginyl-tRNA(Asn) => L-Aspartyl-tRNA(Asn). L-Asparaginyl-tRNA(Asn) + L-Glutamate + Orthophosphate + ADP <=> L-Aspartyl-tRNA(Asn) + L-Glutamine + ATP + H2O (R04212, EC 6.3.5.6). Catalysed by aspartyl-tRNA(Asn)/glutamyl-tRNA(Gln) amidotransferase subunit A: I203_107621 (30162182); aspartyl-tRNA(Asn)/glutamyl-tRNA(Gln) amidotransferase subunit B: I203_104966 (30159903).
L-Cysteine => L-Cysteinyl-tRNA(Cys). ATP + L-Cysteine + tRNA(Cys) <=> AMP + Diphosphate + L-Cysteinyl-tRNA(Cys) (R03650, EC 6.1.1.16). Catalysed by cysteinyl-tRNA synthetase: I203_108007 (30164714).
L-Glutamine => Glutaminyl-tRNA. ATP + L-Glutamine + tRNA(Gln) <=> AMP + Diphosphate + Glutaminyl-tRNA (R03652, EC 6.1.1.18). Catalysed by glutaminyl-tRNA synthetase: I203_104280 (30160588).
Glutaminyl-tRNA => L-Glutamyl-tRNA(Gln). Glutaminyl-tRNA + L-Glutamate + Orthophosphate + ADP <=> L-Glutamyl-tRNA(Gln) + L-Glutamine + ATP + H2O (R03905, EC 6.3.5.7). Catalysed by aspartyl-tRNA(Asn)/glutamyl-tRNA(Gln) amidotransferase subunit A: I203_107621; aspartyl-tRNA(Asn)/glutamyl-tRNA(Gln) amidotransferase subunit B: I203_104966.
Glycine => Glycyl-tRNA(Gly). ATP + Glycine + tRNA(Gly) <=> AMP + Diphosphate + Glycyl-tRNA(Gly) (R03654, EC 6.1.1.14). Catalysed by glycyl-tRNA synthetase: I203_100347 (30165595).
L-Histidine => L-Histidyl-tRNA(His). ATP + L-Histidine + tRNA(His) <=> AMP + Diphosphate + L-Histidyl-tRNA(His) (R03655, EC 6.1.1.21). Catalysed by histidyl-tRNA synthetase: I203_101364 (30162815).
L-Isoleucine => L-Isoleucyl-tRNA(Ile). ATP + L-Isoleucine + tRNA(Ile) <=> AMP + Diphosphate + L-Isoleucyl-tRNA(Ile) (R03656, EC 6.1.1.5). Catalysed by isoleucyl-tRNA synthetase: I203_104160 (30160706), I203_101962 (30162968).
L-Leucine => L-Leucyl-tRNA. ATP + L-Leucine + tRNA(Leu) <=> AMP + Diphosphate + L-Leucyl-tRNA (R03657, EC 6.1.1.4). Catalysed by leucyl-tRNA synthetase: I203_106774 (30167673).
L-Lysine => L-Lysyl-tRNA. ATP + L-Lysine + tRNA(Lys) <=> AMP + Diphosphate + L-Lysyl-tRNA (R03658, EC 6.1.1.6). Catalysed by lysyl-tRNA synthetase, class II: I203_103510 (30164203).
L-Methionine => L-Methionyl-tRNA. ATP + L-Methionine + tRNA(Met) <=> AMP + Diphosphate + L-Methionyl-tRNA (R03659, EC 6.1.1.10). Catalysed by methionyl-tRNA synthetase: I203_104369 (30160497), I203_102025 (30163034).
L-Methionyl-tRNA + 10-Formyltetrahydrofolate <=> Tetrahydrofolate + N-Formylmethionyl-tRNA (R03940, EC 2.1.2.9). Catalysed by methionyl-tRNA formyltransferase: I203_104561 (30160307).
L-Phenylalanine => L-Phenylalanyl-tRNA(Phe). ATP + L-Phenylalanine + tRNA(Phe) <=> AMP + Diphosphate + L-Phenylalanyl-tRNA(Phe) (R03660, EC 6.1.1.20). Catalysed by phenylalanyl-tRNA synthetase alpha chain: I203_101394 (30165261), I203_106971 (30167926); phenylalanyl-tRNA synthetase beta chain: I203_101563 (30165429).
L-Proline => L-Prolyl-tRNA(Pro). ATP + L-Proline + tRNA(Pro) <=> AMP + Diphosphate + L-Prolyl-tRNA(Pro) (R03661, EC 6.1.1.15). Catalysed by prolyl-tRNA synthetase: I203_108544 (30165252).
L-Serine => L-Seryl-tRNA(Ser). ATP + L-Serine + tRNA(Ser) <=> AMP + Diphosphate + L-Seryl-tRNA(Ser) (R03662, EC 6.1.1.11). Catalysed by seryl-tRNA synthetase: I203_107593 (30162154), I203_107869 (30167989).
L-Threonine => L-Threonyl-tRNA(Thr). ATP + L-Threonine + tRNA(Thr) <=> AMP + Diphosphate + L-Threonyl-tRNA(Thr) (R03663, EC 6.1.1.3). Catalysed by threonyl-tRNA synthetase: I203_107947 (30164654).
L-Tryptophan => L-Tryptophanyl-tRNA(Trp). ATP + L-Tryptophan + tRNA(Trp) <=> AMP + Diphosphate + L-Tryptophanyl-tRNA(Trp) (R03664, EC 6.1.1.2). Catalysed by tryptophanyl-tRNA synthetase: I203_107292 (30161850).
L-Valine => L-Valyl-tRNA(Val). ATP + L-Valine + tRNA(Val) <=> AMP + Diphosphate + L-Valyl-tRNA(Val) (R03665, EC 6.1.1.9). Catalysed by valyl-tRNA synthetase: I203_108093 (30164801).
L-Aspartate => L-Aspartyl-tRNA(Asp). tRNA(Asp) + L-Aspartate + ATP <=> L-Aspartyl-tRNA(Asp) + Diphosphate + AMP (R05577, EC 6.1.1.12). Catalysed by aspartyl-tRNA synthetase: I203_105720 (30161345); aspartyl-tRNA synthetase: I203_102326 (30166257); ergosteryl-3beta-O-L-aspartate synthase: I203_105041 (30159825).
L-Glutamate => L-Glutamyl-tRNA(Glu). tRNA(Glu) + L-Glutamate + ATP <=> L-Glutamyl-tRNA(Glu) + Diphosphate + AMP (R05578, EC 6.1.1.17). Catalysed by glutamyl-tRNA synthetase: I203_106153 (30164442), I203_100136 (30167716).
L-Serine => L-Seryl-tRNA(Sec). ATP + L-Serine + tRNA(Sec) <=> AMP + Diphosphate + L-Seryl-tRNA(Sec) (R08218, EC 6.1.1.11). Catalysed by seryl-tRNA synthetase: I203_107593, I203_107869.

This pathway is Aminoacyl-tRNA biosynthesis - Kwoniella mangroviensis.
KEGG pathway kmg00970
Class: Genetic Information Processing > Translation
